CMP-KDO biosynthesis II (from D-arabinose 5-phosphate)

Organism: Zea mays Il14H
Source: MaizeGDB_E2P2_Il14H E2P2 pathway table (computationally predicted pathway/genome database)

Identifier: PWY-5111
Synonyms: CMP-3-deoxy-D-manno-octulosonate biosynthesis
Pathway class: CMP-sugar Biosynthesis; CMP-3-deoxy-D-manno-octulosonate Biosynthesis
Linked pathways: CMP-3-deoxy-β-D-manno-octulosonate -> Kdo transfer to lipid IVA I
Evidence in the reference record: experimental
References: PMID 12754267, 12970500, 15070398, 11050325

Summary (from the reference record of this pathway):
General Information: The acid sugar 3-deoxy-α-D-manno-2-octulosonate (KDO), in addition to being an important component of the lipopolysaccharides of Gram-negative bacteria, is also a component of the rhamnogalacturonan II (RGII) pectin fraction of the primary cell walls of most higher plants, including dicots, monocots and gymnosperms [PMID 7958328, 9779594]. To date, the specific contribution of KDO to RGII function, as well as the pathway leading to the synthesis, activation and incorporation of KDO into this polysaccharide remain largely unknown. In order to be incorporated into cell wall polymers, KDO requires to be activated; free KDO cannot be directly incorporated. This activation occurs through the unusual coupling of KDO to the monophosphonucleotide CMP, rather than to the more common diphosphonucleotides [PMID 11050325]. Enzymatic steps: The first two steps of this pathway deal with the formation of KDO from aldehydo-D-arabinose 5-phosphate. The first reaction is catalyzed by a family of genes called KDOPS (3-deoxy-D-manno-octulosonate-8-phosphate synthase). The bacterial KDOPSs are grouped in two classes: Class I and Class II. It has been proposed that the plant KDOPSs belong to a third class (stable against thermal denaturation, dimeric and non-metallo-enzymes) [PMID 15070398]. No plant enzymes have yet been shown to catalyze reaction EC 3.1.3.45 [PMID 15070398]. The last step of the pathway corresponds to the activation step of KDO. This step is catalyzed by a 3-deoxy-manno-octulosonate cytidylyltransferase called CMP-3-deoxy-D-manno-2-octulosonate synthetase (CKS). To date the only characterized representative of plant CKSs is the maize ZmCKS [PMID 10829033]. Note on this pathway variant: This pathway is almost identical to its variant CMP-3-deoxy-D-manno-octulosonate biosynthesis. The difference lies in the first step. Indeed, in plants (represented in this pathway), the origin of aldehydo-D-arabinose 5-phosphate is unknown and it was therefore judged inappropriate to include the isomerisation step of D-ribulose 5-phosphate into aldehydo-D-arabinose 5-phosphate in this pathways. This conversion, however, has not been disproved; but remains to be ascertained in plants.

Reactions in order:
1. D-arabinofuranose 5-phosphate + H2O + phosphoenolpyruvate => 3-deoxy-D-manno-octulosonate 8-phosphate + phosphate (EC 2.5.1.55; KDO-8PSYNTH-RXN)
   enzyme: 3-deoxy-8-phosphooctulonate synthase, encoded by Zm00028ab141470
2. 3-deoxy-D-manno-octulosonate 8-phosphate + H2O => 3-deoxy-α-D-manno-2-octulosonate + phosphate (EC 3.1.3.45; KDO-8PPHOSPHAT-RXN)
   no enzyme is linked to this step in the database
3. 3-deoxy-α-D-manno-2-octulosonate + CTP => CMP-3-deoxy-β-D-manno-octulosonate + diphosphate (EC 2.7.7.38; CPM-KDOSYNTH-RXN)
   enzyme: 3-deoxy-manno-octulosonate cytidylyltransferase, encoded by Zm00028ab352410

Genes (2): Zm00028ab141470, Zm00028ab352410
